Exchange and demand reactions in Corynebacterium pseudokroppenstedtii
Subsystem of 2804917.10 (emmamglass/ProbioticsAndWomensHealth), a genome-scale metabolic model of Corynebacterium pseudokroppenstedtii. It holds 49 reactions.

Boundary reactions, extracellular, both ways: Oxaloacetate; Phosphate; Tetrathionate; Ca2+; L-Leucine; Citrulline; L-Tryptophan; Nicotinamide; Mg; Na+; D-Fructose; Cytidine; L-Methionine; Cl-; L-Valine; Choline; L-Histidine; Fe2+; Mn2+; Adenosine; Thiamin; Pyridoxol; K+; Riboflavin; Citrate; PAN; L-Proline; L-Phenylalanine; BIOT; Co2+; H+; H2O; Sulfite; methymenaquinol 7; L-Alanine; L-Arginine; L-Asparagine; L-Aspartate; L-Cysteine; L-Glutamine; L-Glutamate; Glycine; L-Isoleucine; L-Lysine; L-Serine; L-Threonine; L-Tyrosine; D-Glucose.
Boundary reactions, cytosol, leaves the system: Biomass.